Quorum sensing - Deefgea tanakiae
KEGG pathway dtk02024
Organism: Deefgea tanakiae (Prokaryotes > Bacteria > Betaproteobacteria > Deefgea)
Derived from the reference map by orthology, which does not show that the pathway is active here.
Class: Cellular Processes > Cellular community - prokaryotes

Quorum sensing (QS) is a regulatory system that allows bacteria to share information about cell density and adjust gene expression accordingly. All QS bacteria produce and release chemical signal molecules called autoinducers (AIs) that increase in concentration as a function of cell density. The most commonly studied AIs belong to one of the following three categories: acylated homoserine lactones, also referred to as AI-1, used by Gram-negative bacteria; peptide signals, used by Gram-positive bacteria; and AI-2, used by both Gram-negative and Gram-positive bacteria. QS can be divided into at least 4 steps: production of AIs by the bacterial cell; release of AIs, either actively or passively, into the surrounding environment; recognition of AIs by specific receptors; and leading to changes in gene regulation once they exceed a threshold concentration. The processes controlled by QS include virulence, competence, conjugation, antibiotic production, motility, sporulation, and biofilm formation.

[Interactions and regulation (reference wiring, genes placed by orthology)]
* K4H28_13575 [qseC] activates K4H28_13580 [qseB] and kdpE by phosphorylation.

[Genes]
* hfq (K4H28_08605): RNA chaperone Hfq [K03666]
* trpE (K4H28_06800): anthranilate synthase component I [K01657; EC 4.1.3.27]
* K4H28_06805: aminodeoxychorismate/anthranilate synthase component II [K01658; EC 4.1.3.27]
* K4H28_15105: 3-deoxy-7-phosphoheptulonate synthase [K01626; EC 2.5.1.54]
* aroG (K4H28_14690): 3-deoxy-7-phosphoheptulonate synthase AroG [K01626; EC 2.5.1.54]
* K4H28_13575: hypothetical protein [K07645; EC 2.7.13.3]
* K4H28_13580: response regulator transcription factor [K07666]
* kdpE (K4H28_08530): two-component system response regulator KdpE [K07667]
* K4H28_00560: extracellular solute-binding protein [K02055]
* K4H28_14105: extracellular solute-binding protein [K02055]
* K4H28_14090: ABC transporter permease [K02053]
* K4H28_14095: ABC transporter permease subunit [K02054]
* K4H28_14085: ABC transporter ATP-binding protein [K02052]
* K4H28_05420: branched-chain amino acid ABC transporter substrate-binding protein [K01999]
* K4H28_14410: branched-chain amino acid ABC transporter substrate-binding protein [K01999]
* K4H28_08020: branched-chain amino acid ABC transporter permease [K01997]
* K4H28_08015: ABC transporter ATP-binding protein [K01998]
* K4H28_08010: ABC transporter ATP-binding protein [K01995]
* K4H28_08005: ABC transporter ATP-binding protein [K01996]
* K4H28_04990: AMP-binding protein [K01897; EC 6.2.1.3]
* K4H28_01405: Crp/Fnr family transcriptional regulator [K10914]
* K4H28_03320: Crp/Fnr family transcriptional regulator [K10914]
* K4H28_03325: Crp/Fnr family transcriptional regulator [K10914]
* K4H28_05585: Crp/Fnr family transcriptional regulator [K10914]
* ribD (K4H28_06720): bifunctional diaminohydroxyphosphoribosylaminopyrimidine deaminase/5-amino-6-(5-phosphoribosylamino)uracil reductase RibD [K11752; EC 3.5.4.26, 1.1.1.193]
* K4H28_02405: DMT family transporter [K09936]
* K4H28_06235: efflux transporter outer membrane subunit [K18139]
* yidC (K4H28_16610): membrane protein insertase YidC [K03217]
* secE (K4H28_12490): preprotein translocase subunit SecE [K03073]
* secG (K4H28_04230): preprotein translocase subunit SecG [K03075]
* secY (K4H28_12325): preprotein translocase subunit SecY [K03076]
* yajC (K4H28_06415): preprotein translocase subunit YajC [K03210]
* secA (K4H28_16250): preprotein translocase subunit SecA [K03070; EC 7.4.2.8]
* ftsY (K4H28_16300): signal recognition particle-docking protein FtsY [K03110]
* secB (K4H28_01145): protein-export chaperone SecB [K03071]
* ffh (K4H28_12245): signal recognition particle protein [K03106; EC 3.6.5.4]
